Pathway: Methane metabolism - Actinacidiphila reveromycinica
KEGG pathway arev00680
Organism: Actinacidiphila reveromycinica (Prokaryotes > Bacteria > Actinomycetota > Actinacidiphila)
Projected from a reference pathway through KEGG orthologs, so not all of it need apply to this organism.
Class: Metabolism > Energy metabolism

Serine biosynthesis, glycerate-3P => serine (module M00020, complete in this genome):
(1) 3-Phospho-D-glycerate => 3-Phosphonooxypyruvate. 3-Phospho-D-glycerate + NAD+ <=> 3-Phosphonooxypyruvate + NADH + H+ (R01513, EC 1.1.1.95). Catalysed by D-3-phosphoglycerate dehydrogenase / 2-oxoglutarate reductase: RVR_8028.
(2) 3-Phosphonooxypyruvate => O-Phospho-L-serine. O-Phospho-L-serine + 2-Oxoglutarate <=> 3-Phosphonooxypyruvate + L-Glutamate (R04173, EC 2.6.1.52). Catalysed by phosphoserine aminotransferase: RVR_3930.
(3) O-Phospho-L-serine => L-Serine. O-Phospho-L-serine + H2O <=> L-Serine + Orthophosphate (R00582, EC 3.1.3.3). Catalysed by phosphoserine phosphatase: RVR_1880.

F420 biosynthesis, archaea (module M00378, partly present):
(1) 5-Amino-6-(1-D-ribitylamino)uracil => 5-Amino-5-(4-hydroxybenzyl)-6-(D-ribitylimino)-5,6-dihydrouracil. 5-Amino-6-(1-D-ribitylamino)uracil + L-Tyrosine + S-Adenosyl-L-methionine <=> 5-Amino-5-(4-hydroxybenzyl)-6-(D-ribitylimino)-5,6-dihydrouracil + Iminoglycine + L-Methionine + 5'-Deoxyadenosine (R12161, EC 2.5.1.147). Catalysed by FO synthase: RVR_9061.
(2) 5-Amino-5-(4-hydroxybenzyl)-6-(D-ribitylimino)-5,6-dihydrouracil => 7,8-Didemethyl-8-hydroxy-5-deazariboflavin. 5-Amino-5-(4-hydroxybenzyl)-6-(D-ribitylimino)-5,6-dihydrouracil + S-Adenosyl-L-methionine <=> 7,8-Didemethyl-8-hydroxy-5-deazariboflavin + Ammonia + L-Methionine + 5'-Deoxyadenosine (R12162, EC 4.3.1.32). Catalysed by FO synthase: RVR_9061.
(3) New starting compound: (2S)-2-Phospholactate => (2S)-Lactyl-2-diphospho-5'-guanosine. (2S)-2-Phospholactate + GTP <=> (2S)-Lactyl-2-diphospho-5'-guanosine + Diphosphate (R09397, EC 2.7.7.68). Catalysed by 2-phospho-L-lactate/phosphoenolpyruvate guanylyltransferase: RVR_7476.
(4) (2S)-Lactyl-2-diphospho-5'-guanosine + 7,8-Didemethyl-8-hydroxy-5-deazariboflavin => Coenzyme F420-0. 7,8-Didemethyl-8-hydroxy-5-deazariboflavin + (2S)-Lactyl-2-diphospho-5'-guanosine <=> Coenzyme F420-0 + GMP (R09398, EC 2.7.8.28). Catalysed by LPPG:FO 2-phospho-L-lactate transferase: RVR_3566.
(5) Coenzyme F420-0 => Coenzyme F420-1. Coenzyme F420-0 + GTP + L-Glutamate <=> Coenzyme F420-1 + GDP + Orthophosphate (R09399, EC 6.3.2.31). Catalysed by dehydro coenzyme F420 reductase / coenzyme F420-0:L-glutamate ligase / coenzyme F420-1:gamma-L-glutamate ligase: RVR_3567.
(6) Coenzyme F420-1 => Coenzyme F420. Coenzyme F420-1 + GTP + L-Glutamate <=> Coenzyme F420 + GDP + Orthophosphate (R09400, EC 6.3.2.34). Catalysed by dehydro coenzyme F420 reductase / coenzyme F420-0:L-glutamate ligase / coenzyme F420-1:gamma-L-glutamate ligase: RVR_3567.

Formaldehyde assimilation, serine pathway (module M00346, partly present):
(1) Glycine => L-Serine. 5,10-Methylenetetrahydrofolate + Glycine + H2O <=> Tetrahydrofolate + L-Serine (R00945, EC 2.1.2.1). Catalysed by glycine hydroxymethyltransferase: RVR_7375, RVR_9107.
(2) L-Serine => Hydroxypyruvate. Reaction R00588. No gene is listed for this step.
(3) Hydroxypyruvate => D-Glycerate. Reaction R01388. No gene is listed for this step.
(4) D-Glycerate => 2-Phospho-D-glycerate. Reaction R08572. No gene is listed for this step.
(5) 2-Phospho-D-glycerate <=> Phosphoenolpyruvate. 2-Phospho-D-glycerate <=> Phosphoenolpyruvate + H2O (R00658, EC 4.2.1.11). Catalysed by enolase 1/2/3: RVR_3650.
(6) Phosphoenolpyruvate => Oxaloacetate. Orthophosphate + Oxaloacetate <=> H2O + Phosphoenolpyruvate + CO2 (R00345, EC 4.1.1.31). Catalysed by phosphoenolpyruvate carboxylase: RVR_3691.
(7) Oxaloacetate => (S)-Malate. (S)-Malate + NAD+ <=> Oxaloacetate + NADH + H+ (R00342, EC 1.1.1.37). Catalysed by malate dehydrogenase: RVR_6357.
(8) (S)-Malate => L-Malyl-CoA. Reaction R01256. No gene is listed for this step.
(9) L-Malyl-CoA => Glyoxylate. L-Malyl-CoA <=> Acetyl-CoA + Glyoxylate (R00473, EC 4.1.3.24). Catalysed by malyl-CoA/(S)-citramalyl-CoA lyase: RVR_7447.
(10) Glyoxylate => Glycine. Reaction R00588. No gene is listed for this step.

Formaldehyde assimilation, ribulose monophosphate pathway (module M00345, partly present):
(1) D-Ribulose 5-phosphate + Formaldehyde => D-arabino-Hex-3-ulose 6-phosphate. Reaction R05338. No gene is listed for this step.
(2) D-arabino-Hex-3-ulose 6-phosphate => D-Fructose 6-phosphate. Reaction R05339. No gene is listed for this step.
(3) D-Fructose 6-phosphate => D-Fructose 1,6-bisphosphate. ATP + D-Fructose 6-phosphate <=> ADP + D-Fructose 1,6-bisphosphate (R00756, EC 2.7.1.11). Catalysed by ATP-dependent phosphofructokinase / diphosphate-dependent phosphofructokinase: RVR_159, RVR_7248.
(4) D-Fructose 1,6-bisphosphate <=> D-Glyceraldehyde 3-phosphate. D-Fructose 1,6-bisphosphate <=> Glycerone phosphate + D-Glyceraldehyde 3-phosphate (R01068, EC 4.1.2.13). Catalysed by fructose-bisphosphate aldolase, class II: RVR_3287, RVR_5580.

Further reactions:
  Acetate <=> Acetyl phosphate. ATP + Acetate <=> ADP + Acetyl phosphate (R00315, EC 2.7.2.1). Catalysed by acetate kinase: RVR_7246.
  Acetyl phosphate <=> Acetyl-CoA. Acetyl-CoA + Orthophosphate <=> CoA + Acetyl phosphate (R00230, EC 2.3.1.8). Catalysed by phosphate acetyltransferase: RVR_7244.
  Acetate <=> Acetyl-CoA. ATP + Acetate + CoA <=> AMP + Diphosphate + Acetyl-CoA (R00235, EC 6.2.1.1). Catalysed by acetyl-CoA synthetase: RVR_5596, RVR_8108.
  D-Glyceraldehyde 3-phosphate => (5-Formylfuran-3-yl)methyl phosphate. (5-Formylfuran-3-yl)methyl phosphate + Orthophosphate + 2 H2O <=> 2 D-Glyceraldehyde 3-phosphate (R10935, EC 4.2.3.153). Catalysed by (5-formylfuran-3-yl)methyl phosphate synthase: RVR_59.
  (2R)-O-Phospho-3-sulfolactate => (2R)-3-Sulfolactate. (2R)-O-Phospho-3-sulfolactate + H2O <=> (2R)-3-Sulfolactate + Orthophosphate (R05789, EC 3.1.3.71). Catalysed by 2-phosphosulfolactate phosphatase: RVR_483.
  (2R)-3-Sulfolactate => 3-Sulfopyruvate. (2R)-3-Sulfolactate + NAD+ <=> 3-Sulfopyruvate + NADH + H+ (R07136, EC 1.1.1.337, 1.1.1.37). Catalysed by malate dehydrogenase: RVR_6357; L-2-hydroxycarboxylate dehydrogenase (NAD+): RVR_521.
  D-Fructose 1,6-bisphosphate => D-Fructose 6-phosphate. D-Fructose 1,6-bisphosphate + H2O <=> D-Fructose 6-phosphate + Orthophosphate (R00762, EC 3.1.3.11). Catalysed by fructose-1,6-bisphosphatase II: RVR_6587.
  L-Serine => 5,10-Methylenetetrahydromethanopterin. L-Serine + 5,6,7,8-Tetrahydromethanopterin <=> 5,10-Methylenetetrahydromethanopterin + Glycine + H2O (R09099, EC 2.1.2.1). Catalysed by glycine hydroxymethyltransferase: RVR_7375, RVR_9107.
  2-Phospho-D-glycerate <=> 3-Phospho-D-glycerate (R01518, EC 5.4.2.11). Catalysed by 2,3-bisphosphoglycerate-dependent phosphoglycerate mutase: RVR_5745.
  Phosphoenolpyruvate => Enolpyruvoyl-2-diphospho-5'-guanosine. Phosphoenolpyruvate + GTP <=> Enolpyruvoyl-2-diphospho-5'-guanosine + Diphosphate (R12646, EC 2.7.7.105). Catalysed by 2-phospho-L-lactate/phosphoenolpyruvate guanylyltransferase: RVR_7476.
  Enolpyruvoyl-2-diphospho-5'-guanosine + 7,8-Didemethyl-8-hydroxy-5-deazariboflavin => Dehydro coenzyme F420-0. Enolpyruvoyl-2-diphospho-5'-guanosine + 7,8-Didemethyl-8-hydroxy-5-deazariboflavin <=> GMP + Dehydro coenzyme F420-0 (R12648, EC 2.7.8.28). Catalysed by LPPG:FO 2-phospho-L-lactate transferase: RVR_3566.
  Dehydro coenzyme F420-0 => Coenzyme F420-0. Coenzyme F420-0 + FMN <=> Dehydro coenzyme F420-0 + Reduced FMN (R12720, EC 1.3.8.17). Catalysed by dehydro coenzyme F420 reductase / coenzyme F420-0:L-glutamate ligase / coenzyme F420-1:gamma-L-glutamate ligase: RVR_3567.
  Formate => CO2. Formate + NAD+ <=> H+ + CO2 + NADH (R00519, EC 1.17.1.9). Catalysed by formate dehydrogenase major subunit: RVR_416; formate dehydrogenase iron-sulfur subunit: RVR_414.
  Formaldehyde => Formate. Formaldehyde + NAD+ + H2O <=> Formate + NADH + H+ (R00604, EC 1.2.1.46). Catalysed by glutathione-independent formaldehyde dehydrogenase: RVR_4771.
  S-(Hydroxymethyl)glutathione => S-Formylglutathione. S-(Hydroxymethyl)glutathione + NAD+ <=> S-Formylglutathione + NADH + H+ (R06983, EC 1.1.1.284). Catalysed by S-(hydroxymethyl)glutathione dehydrogenase / alcohol dehydrogenase: RVR_1776.

Modules complete in this genome:
  Serine biosynthesis, glycerate-3P => serine (M00020)
